Organism: Seriola dumerili. Proteins placed by automatic annotation (unreviewed entries).

Member: succinate-semialdehyde dehydrogenase (NAD(+)) (EC 1.2.1.24); succinate-semialdehyde dehydrogenase [NAD(P)(+)] (EC 1.2.1.16). Genes: ENSSDUG00000021292.1 (A0A3B4VF67)
  succinate semialdehyde + NAD(+) + H2O = succinate + NADH + 2 H(+) [RHEA:13217]

Pathway: 4-aminobutanoate degradation (amino-acid degradation) in Seriola dumerili.
